Alysiella filiformis DSM 16848
==============================

Carbohydrate-active enzymes of this genome, by CAZy family (locus or protein name [GenBank protein]).
Taxonomy ID: 1120981
Lineage: cellular organisms; Bacteria; Pseudomonadati; Pseudomonadota; Betaproteobacteria; Neisseriales; Neisseriaceae; Alysiella; Alysiella filiformis
Glycoside Hydrolases (GH) in 11 proteins; GlycosylTransferases (GT) in 27 proteins; Carbohydrate Esterases (CE) in 1 proteins; Carbohydrate-Binding Modules (CBM) in 8 proteins

GH3 (1): JF568_03745 (NagZ) [UBQ56894.1]
GH13 (1): JF568_11385 (GtfA) [UBQ56139.1]
GH19 (1): JF568_08290 [UBQ55580.1]
GH23 (2): JF568_03690 [UBQ56886.1]; JF568_09255 [UBQ55749.1]
GH23+CBM50+CBM50 (1): JF568_10905 [UBQ56047.1]
GH37 (1): JF568_00525 [UBQ56309.1]
GH102 (1): JF568_08175 [UBQ55558.1]
GH103 (1): JF568_04405 (MltB) [UBQ57000.1]
GHnc (1): JF568_11180 (MltG) [UBQ57392.1]
GT2 (8): JF568_05290 [UBQ57159.1]; JF568_02070 [UBQ56587.1]; JF568_05480 [UBQ57194.1]; JF568_08115 [UBQ55547.1]; JF568_10490 [UBQ55974.1]; JF568_10140 [UBQ55907.1]; JF568_09725 [UBQ55834.1]; JF568_10480 [UBQ55972.1]
GT4 (1): JF568_10145 [UBQ55908.1]
GT5 (1): JF568_08200 (GlgA) [UBQ55563.1]
GT8 (1): JF568_08805 [UBQ55671.1]
GT9 (2): JF568_01060 (WaaF) [UBQ56402.1]; JF568_06210 (WaaC) [UBQ55215.1]
GT25 (1): JF568_10355 [UBQ55948.1]
GT28 (1): JF568_10395 (MurG) [UBQ55956.1]
GT30 (1): JF568_08705 (WaaA) [UBQ57368.1]
GT32 (1): JF568_10130 [UBQ55905.1]
GT35 (1): JF568_08195 [UBQ55562.1]
GT41 (1): JF568_00870 [UBQ56370.1]
GT51 (1): JF568_02955 [UBQ56752.1]
GT52 (1): JF568_10495 [UBQ55975.1]
GT104 (1): JF568_09265 [UBQ55751.1]
GT107+GT107 (1): JF568_01985 [UBQ56572.1]
GT119 (2): JF568_10400 (FtsW) [UBQ55957.1]; JF568_01200 (RodA) [UBQ56429.1]
GTnc (2): JF568_10535 (PseG) [UBQ55983.1]; JF568_10485 [UBQ55973.1]
CE11 (1): JF568_06110 (LpxC) [UBQ55195.1]
CBM48+GH13 (1): JF568_08225 (GlgB) [UBQ55568.1]
CBM50 (5): JF568_00865 (LysM) [UBQ56369.1]; JF568_11195 [UBQ56101.1]; JF568_00580 [UBQ56318.1]; JF568_07330 [UBQ55403.1]; JF568_08160 [UBQ55555.1]
CBM50+CBM50 (1): JF568_08165 [UBQ55556.1]